Organism: Carpinus fangiana
Source: MapMan bin assignment (PLAZA 5.0)

Sucrose (41):
Cfa001817, Cfa002297, Cfa003170, Cfa003575, Cfa003640, Cfa003706, Cfa005883, Cfa006716, Cfa007748, Cfa007757, Cfa008028, Cfa008040, Cfa008188, Cfa009005, Cfa010068, Cfa011247, Cfa011509, Cfa011730, Cfa013041, Cfa013944, Cfa013950, Cfa014946, Cfa014987, Cfa015125, Cfa015177,
Cfa015686, Cfa015969, Cfa016538, Cfa016631, Cfa017845, Cfa018145, Cfa018327, Cfa020072, Cfa020690, Cfa021439, Cfa022173, Cfa024020, Cfa025454, Cfa025457, Cfa026335, Cfa027145

Gluconeogenesis (5):
Cfa000278, Cfa001630, Cfa006815, Cfa015539, Cfa018327

Fermentation (8):
Cfa007440, Cfa009132, Cfa012750, Cfa018367, Cfa018368, Cfa018369, Cfa018370, Cfa019095

Plastidial glycolysis (10):
Cfa004357, Cfa004710, Cfa005100, Cfa008411, Cfa012401, Cfa015820, Cfa015919, Cfa016338, Cfa019398, Cfa019860

Nucleotide sugar biosynthesis (45):
Cfa000676 Cfa000763 Cfa000809 Cfa001418 Cfa001499 Cfa001746 Cfa003147 Cfa003148 Cfa003773 Cfa005913 Cfa006958 Cfa007339 Cfa007479 Cfa007643 Cfa007686 Cfa008859 Cfa008893 Cfa009354 Cfa010102 Cfa011429 Cfa011470 Cfa011992 Cfa012087 Cfa012123 Cfa012805
Cfa013311 Cfa014997 Cfa015119 Cfa015399 Cfa016607 Cfa017450 Cfa018421 Cfa018771 Cfa019064 Cfa019309 Cfa019522 Cfa019610 Cfa020929 Cfa022916 Cfa023099 Cfa023541 Cfa023542 Cfa025125 Cfa027038 Cfa027347

Starch (48):
Cfa008685, Cfa016235, Cfa007827, Cfa007638, Cfa015494, Cfa027134, Cfa014451, Cfa013857, Cfa014064, Cfa011637, Cfa009028, Cfa007912, Cfa014084, Cfa016560, Cfa017894, Cfa000217, Cfa006105, Cfa009029, Cfa001767, Cfa018553, Cfa019951, Cfa018554, Cfa001784, Cfa013696, Cfa004522,
Cfa014833, Cfa012358, Cfa004523, Cfa003931, Cfa009044, Cfa013134, Cfa014834, Cfa020723, Cfa001224, Cfa025650, Cfa008529, Cfa006813, Cfa015495, Cfa011899, Cfa002061, Cfa015602, Cfa009191, Cfa004980, Cfa014191, Cfa002344, Cfa018551, Cfa009027, Cfa007565

Trehalose (9):
Cfa001056, Cfa002683, Cfa003810, Cfa008187, Cfa011959, Cfa012772, Cfa013619, Cfa016375, Cfa019520

Oligosaccharide (12):
Cfa005767 Cfa016838 Cfa003422 Cfa006710 Cfa015691 Cfa004854 Cfa019178 Cfa007383 Cfa006709 Cfa015693 Cfa004855 Cfa009165

Sorbitol (3):
Cfa005118, Cfa008267, Cfa008268

Mannose (6):
Cfa005118, Cfa007920, Cfa012377, Cfa014971, Cfa022161, Cfa025355

Galactose (2):
Cfa015286, Cfa026431

Ribose (2):
Cfa019500 Cfa023965

Oxidative pentose phosphate pathway (16):
Cfa001674, Cfa001750, Cfa006447, Cfa006735, Cfa007276, Cfa007726, Cfa008579, Cfa008865, Cfa009392, Cfa009455, Cfa012285, Cfa014223, Cfa016184, Cfa016185, Cfa016186, Cfa024933

MapMan bin: Carbohydrate metabolism
Identifier: 3
Child terms with annotated genes: Carbohydrate metabolism > sucrose metabolism (41); Carbohydrate metabolism > gluconeogenesis (5); Carbohydrate metabolism > fermentation (8); Carbohydrate metabolism > plastidial glycolysis (10); Carbohydrate metabolism > nucleotide sugar biosynthesis (45); Carbohydrate metabolism > starch metabolism (48); Carbohydrate metabolism > trehalose metabolism (9); Carbohydrate metabolism > oligosaccharide metabolism (12); Carbohydrate metabolism > sorbitol metabolism (3); Carbohydrate metabolism > mannose metabolism (6); Carbohydrate metabolism > galactose metabolism (2); Carbohydrate metabolism > ribose metabolism (2); Carbohydrate metabolism > oxidative pentose phosphate pathway (16)
